# TMEM236
Organism: Homo sapiens
Evidence: text mining, prediction, high-throughput screens or automatic expansion of pathway diagrams; not curated as such by hand
Identifier: Q5W0B7
Protein name: Transmembrane protein 236

Text-mined or predicted regulation:
1. Transcription factors without a cited paper, each regulates transcription of TMEM236: GATA2, PRDM14 [PAZAR, DoRothEA confidence D]